A KEGG organism pathway
Organism: Weissella tructae WS08 (Prokaryotes > Bacteria > Bacilli > Weissella)
Genes are placed on KEGG's reference pathway by orthology. The organism may not use every step.
Only part of this genome's gene assignments is listed here.

[Reactions]
- Nicotinate D-ribonucleotide <=> Deamino-NAD+. ATP + Nicotinate D-ribonucleotide <=> Diphosphate + Deamino-NAD+ (R03005, EC 2.7.7.18). Catalysed by nicotinate-nucleotide adenylyltransferase: WS08_0920.
- Deamino-NAD+ => NAD+. ATP + Deamino-NAD+ + Ammonia <=> AMP + Diphosphate + NAD+ (R00189, EC 6.3.1.5). Catalysed by NAD+ synthase: WS08_1065.
- Nicotinate D-ribonucleotide <=> Nicotinate. Nicotinate D-ribonucleotide + Diphosphate + ADP + Orthophosphate <=> Nicotinate + 5-Phospho-alpha-D-ribose 1-diphosphate + ATP + H2O + H+ (R01724, EC 6.3.4.21). Catalysed by nicotinate phosphoribosyltransferase: WS08_1066.
- Nicotinate D-ribonucleotide => Nicotinate D-ribonucleoside. Nicotinate D-ribonucleotide + H2O <=> Nicotinate D-ribonucleoside + Orthophosphate (R03346, EC 3.1.3.5). Catalysed by 5'-nucleotidase: WS08_0377.
- Nicotinate D-ribonucleoside <=> Nicotinate. Nicotinate D-ribonucleoside + Orthophosphate <=> Nicotinate + alpha-D-Ribose 1-phosphate + H+ (R02295, EC 2.4.2.1). Catalysed by purine-nucleoside phosphorylase: WS08_0969.
- Nicotinamide D-ribonucleotide <=> NAD+. ATP + Nicotinamide D-ribonucleotide <=> Diphosphate + NAD+ (R00137, EC 2.7.7.18). Catalysed by nicotinate-nucleotide adenylyltransferase: WS08_0920.
- NAD+ => NADP+. ATP + NAD+ <=> ADP + NADP+ (R00104, EC 2.7.1.23). Catalysed by NAD+ kinase: WS08_0429.
- Nicotinamide D-ribonucleotide => Nicotinate D-ribonucleotide. Nicotinamide D-ribonucleotide + H2O <=> Nicotinate D-ribonucleotide + Ammonia (R02322, EC 3.5.1.42). Catalysed by nicotinamide-nucleotide amidase: WS08_0792.
- Nicotinamide D-ribonucleotide => Nicotinamide-beta-riboside. Nicotinamide D-ribonucleotide + H2O <=> Nicotinamide-beta-riboside + Orthophosphate (R02323, EC 3.1.3.5). Catalysed by 5'-nucleotidase: WS08_0377.
- Nicotinamide-beta-riboside <=> Nicotinamide. Nicotinamide-beta-riboside + Orthophosphate <=> Nicotinamide + alpha-D-Ribose 1-phosphate (R02294, EC 2.4.2.1). Catalysed by purine-nucleoside phosphorylase: WS08_0969.

The pathway described above: Nicotinate and nicotinamide metabolism - Weissella tructae WS08
KEGG pathway wce00760
Class: Metabolism > Metabolism of cofactors and vitamins
